Ubiquitin mediated proteolysis - Andrographis paniculata
KEGG pathway apan04120
Organism: Andrographis paniculata (Eukaryotes > Plants > Eudicots > Acanthus family)
Projected from a reference pathway through KEGG orthologs, so not all of it need apply to this organism.
Class: Genetic Information Processing > Folding, sorting and degradation

Protein ubiquitination plays an important role in eukaryotic cellular processes. It mainly functions as a signal for 26S proteasome dependent protein degradation. The addition of ubiquitin to proteins being degraded is performed by a reaction cascade consisting of three enzymes, named E1 (ubiquitin activating enzyme), E2 (ubiquitin conjugating enzyme), and E3 (ubiquitin ligase). Each E3 has specificity to its substrate, or proteins to be targeted by ubiquitination. Many E3s are discovered in eukaryotes and they are classified into four types: HECT type, U-box type, single RING-finger type, and multi-subunit RING-finger type. Multi-subunit RING-finger E3s are exemplified by cullin-Rbx E3s and APC/C. They consist of a RING-finger-containing subunit (RBX1 or RBX2) that functions to bind E2s, a scaffold-like cullin molecule, adaptor proteins, and a target recognizing subunit that binds substrates.

Genes
* 127251065: polyubiquitin-like [K08770]
* 127251654: polyubiquitin-like [K08770]
* 127253264: polyubiquitin isoform X1 [K08770]
* 127254858: polyubiquitin [K08770]
* 127239601: ubiquitin-like [K02927]
* 127239677: ubiquitin-like [K02927]
* 127239713: ubiquitin-like [K02927]
* 127252255: uncharacterized protein LOC127252255 [K02927]
* 127252256: uncharacterized protein LOC127252256 [K02927]
* 127256203: ubiquitin-60S ribosomal protein L40 [K02927]
* 127259235: ubiquitin-60S ribosomal protein L40 [K02927]
* 127258714: ubiquitin-40S ribosomal protein S27a-like [K02977]
* 127266112: ubiquitin-40S ribosomal protein S27a [K02977]
* 127250855: ubiquitin-activating enzyme E1 1-like [K03178; EC 6.2.1.45]
* 127251869: ubiquitin-activating enzyme E1 2-like isoform X1 [K03178; EC 6.2.1.45]
* 127263174: SUMO-activating enzyme subunit 1B-1-like [K10684; EC 6.2.1.45]
* 127262318: SUMO-activating enzyme subunit 2 [K10685; EC 6.2.1.45]
* 127248573: NEDD8-activating enzyme E1 catalytic subunit [K10686; EC 6.2.1.64]
* 127240380: ubiquitin-conjugating enzyme E2 2-like [K10573; EC 2.3.2.23]
* 127241674: ubiquitin-conjugating enzyme E2 2 [K10573; EC 2.3.2.23]
* 127242369: ubiquitin-conjugating enzyme E2 2 [K10573; EC 2.3.2.23]
* 127243009: ubiquitin-conjugating enzyme E2 20-like [K06688; EC 2.3.2.23]
